# Inositol phosphate metabolism - Hoskinsella hominis
KEGG pathway ehn00562
Organism: Hoskinsella hominis (Prokaryotes > Bacteria > other Bacillota > Hoskinsella)
Projected from a reference pathway through KEGG orthologs, so not all of it need apply to this organism.
Class: Metabolism > Carbohydrate metabolism

## Reactions
* Glycerone phosphate => D-Glyceraldehyde 3-phosphate. D-Glyceraldehyde 3-phosphate <=> Glycerone phosphate (R01015, EC 5.3.1.1). Catalysed by triosephosphate isomerase (TIM): H9Q80_01170.
* scyllo-Inositol <=> 2,4,6/3,5-Pentahydroxycyclohexanone. scyllo-Inositol + NADP+ <=> 2,4,6/3,5-Pentahydroxycyclohexanone + NADPH + H+ (R09954, EC 1.1.1.-). Catalysed by scyllo-inositol 2-dehydrogenase (NADP+): H9Q80_07270.
